(R)-pantothenate biosynthesis in Amphritea japonica ATCC BAA-1530

Class: Cofactor biosynthesis. Proteins placed by automatic annotation (unreviewed entries).

Sub-pathway: (R)-pantoate from 3-methyl-2-oxobutanoate
Step 1 of 2: 3-methyl-2-oxobutanoate hydroxymethyltransferase (EC 2.1.2.11). Genes: panB (AMJAP_3101, A0A7R6PG80)
  (6R)-5,10-methylene-5,6,7,8-tetrahydrofolate + 3-methyl-2-oxobutanoate + H2O = 2-dehydropantoate + (6S)-5,6,7,8-tetrahydrofolate [RHEA:11824]
Step 2 of 2: 2-dehydropantoate 2-reductase (EC 1.1.1.169). Genes: AMJAP_2665 (A0A7R6PIR1), AMJAP_2039 (A0A7R6PLP8)
  (R)-pantoate + NADP(+) = 2-dehydropantoate + NADPH + H(+) [RHEA:16233]

Sub-pathway: beta-alanine from L-aspartate
Step 1 of 1: aspartate 1-decarboxylase (EC 4.1.1.11). Genes: panD (AMJAP_1675, A0A7R6PL04)
  L-aspartate + H(+) = beta-alanine + CO2 [RHEA:19497]

Sub-pathway: (R)-pantothenate from (R)-pantoate and beta-alanine
Step 1 of 1: pantoate--beta-alanine ligase (AMP-forming) (EC 6.3.2.1). Genes: panC (AMJAP_3102, A0A7R6PJL4)
  (R)-pantoate + beta-alanine + ATP = (R)-pantothenate + AMP + diphosphate + H(+) [RHEA:10912]
